KDO(2)-lipid A biosynthesis in Roseivivax halodurans JCM 10272

Class: Glycolipid biosynthesis. Proteins placed by automatic annotation (unreviewed entries).

Other members. Genes: acpP (OCH239_21975, X7EHJ5)
